Pathway: AMPK signaling pathway - Perognathus longimembris pacificus (Pacific pocket mouse)
KEGG pathway plop04152
Organism: Perognathus longimembris pacificus (Pacific pocket mouse) (Eukaryotes > Animals > Mammals > Rodents)
The steps and any description are KEGG's general ones. This genome's genes are matched to them by orthology.
Class: Environmental Information Processing > Signal transduction

Interactions and regulation (reference wiring, genes placed by orthology):
beta-D-Fructose 2,6-bisphosphate activates Pfkl/Pfkm/Pfkp.
beta-D-Fructose 2,6-bisphosphate inhibits Fbp2/Fbp1.
Hnf4a induces expression of G6pc2/G6pc1/G6pc3 and Pck1/Pck2.
Lep activates Lepr.
Map3k7 activates Prkaa2 group (Prkaa2, Prkaa1, Prkab1, Prkab2, Prkag2, Prkag3, Prkag1) by phosphorylation.
Prkaa2 group inhibits Elavl1.
Prkaa2 group activates Pfkfb1 group (Pfkfb1, Pfkfb3, Pfkfb4, 125359314 [PFKFB2]), Eef2k, Ppargc1a, Mlycd and the complex of Tsc1 + Tsc2 by phosphorylation.
Prkaa2 group inhibits Crtc2, Gys1/Gys2, Lipe, Hmgcr, Acacb, Acaca, Mtor/Rptor/Akt1s1, Tbc1d1 and Cftr by phosphorylation.
Prkaa2 group indirectly activates Cd36.
Prkaa2 group indirectly inhibits Srebf1.
Crtc2 induces expression of Pck1/Pck2 and Ppargc1a.
Eef2k inhibits Eef2.
Elavl1 activates Ccnd1 and Ccna2/Ccna1/125339709 [CCNA].
Ppargc1a changes state to Ppargc1a.
Ppargc1a induces expression of Slc2a4.
Tbc1d1 inhibits Rab2a group (Rab2a, Rab8a, Rab10, Rab11b, Rab14).
Rab2a group activates Slc2a4.
Srebf1 induces expression of Acaca.
The complex of Tsc1 + Tsc2 inhibits Rheb.
Rheb activates Mtor/Rptor/Akt1s1.
Mtor/Rptor/Akt1s1 activates Rps6kb2/Rps6kb1 and Pparg.
Mtor/Rptor/Akt1s1 inhibits Eif4ebp1/125356602 [EIF4EBP1]/125367676 [EIF4EBP1] and Ulk1.
Creb1 group (Creb1, Creb3, Creb3l2, Creb3l3, Creb3l4, Creb3l1, Creb5) binds Crtc2.
Adipoq activates Adipor1/125345765 [ADIPOR]/125358427 [ADIPOR].
Adipor1/125345765 [ADIPOR]/125358427 [ADIPOR] indirectly activates Calcium cation.
Calcium cation activates Camkk2.
Camkk2 activates Prkaa2 group by phosphorylation.
Adra1a indirectly activates Prkaa2 group.
The complex of Strada/Stradb + Cab39l/Cab39 + Stk11 activates Prkaa2 group by phosphorylation.
NAD+ activates Sirt1.
Foxo1/Foxo3 changes state to Foxo1/Foxo3.
Cidea inhibits Prkaa2 group.
Malonyl-CoA inhibits Cpt1a/Cpt1b/Cpt1c.
Igf1 activates Igf1r.
Igf1r activates Irs1 group (Irs1, Irs2, Irs4, 125367642 [IRS3]).
Irs1 group activates Pik3cb group (Pik3cb, Pik3ca, Pik3cd, Pik3r2, Pik3r3, Pik3r1).
Pik3cb group activates Phosphatidylinositol-3,4,5-trisphosphate.
Phosphatidylinositol-3,4,5-trisphosphate activates Pdpk1.
Pdpk1 activates Akt2 group (Akt2, Akt3, Akt1, 125363440 [AKT]) by phosphorylation.
Akt2 group inhibits the complex of Tsc1 + Tsc2.
Insr activates Irs1 group.

Genes:
Hmgcr (125367607): 3-hydroxy-3-methylglutaryl-Coenzyme A reductase [K00021; EC 1.1.1.34]
Gys1 (125338850): glycogen [starch] synthase, muscle [K00693; EC 2.4.1.11]
Gys2 (125342859): glycogen [starch] synthase, liver [K00693; EC 2.4.1.11]
Pfkl (125351410): ATP-dependent 6-phosphofructokinase, liver type [K00850; EC 2.7.1.11]
Pfkm (125365455): ATP-dependent 6-phosphofructokinase, muscle type isoform X1 [K00850; EC 2.7.1.11]
Pfkp (125366770): LOW QUALITY PROTEIN: ATP-dependent 6-phosphofructokinase, platelet type [K00850; EC 2.7.1.11]
Pik3cb (125342393): phosphatidylinositol 4,5-bisphosphate 3-kinase catalytic subunit beta isoform [K00922; EC 2.7.1.153]
Pik3ca (125351954): phosphatidylinositol 4,5-bisphosphate 3-kinase catalytic subunit alpha isoform [K00922; EC 2.7.1.153]
Pik3cd (125354550): LOW QUALITY PROTEIN: phosphatidylinositol 4,5-bisphosphate 3-kinase catalytic subunit delta isoform [K00922; EC 2.7.1.153]
G6pc2 (125349988): glucose-6-phosphatase 2 isoform X1 [K01084; EC 3.1.3.9]
G6pc1 (125366384): glucose-6-phosphatase catalytic subunit 1 [K01084; EC 3.1.3.9]
G6pc3 (125366385): glucose-6-phosphatase 3 isoform X1 [K01084; EC 3.1.3.9]
Pfkfb3 (125366790): 6-phosphofructo-2-kinase/fructose-2, 6-bisphosphatase 3 isoform X1 [K01103; EC 2.7.1.105, 3.1.3.46]
Mlycd (125358131): malonyl-CoA decarboxylase, mitochondrial [K01578; EC 4.1.1.9]
Pck1 (125353913): phosphoenolpyruvate carboxykinase, cytosolic [GTP] [K01596; EC 4.1.1.32]
Pck2 (125363475): LOW QUALITY PROTEIN: phosphoenolpyruvate carboxykinase [GTP], mitochondrial [K01596; EC 4.1.1.32]
Acacb (125349023): acetyl-CoA carboxylase / biotin carboxylase 2 [K01946; EC 6.4.1.2, 6.3.4.14, 2.1.3.15]
Pik3r2 (125348916): phosphatidylinositol 3-kinase regulatory subunit beta [K02649]
Pik3r3 (125355095): phosphatidylinositol 3-kinase regulatory subunit gamma [K02649]
Pik3r1 (125367817): phosphatidylinositol 3-kinase regulatory subunit alpha isoform X1 [K02649]
Eef2 (125348593): elongation factor 2 [K03234]
Ppp2r1a (125339058): serine/threonine-protein phosphatase 2A 65 kDa regulatory subunit A alpha isoform [K03456]
Ppp2r1b (125349569): serine/threonine-protein phosphatase 2A 65 kDa regulatory subunit A beta isoform [K03456]
Fbp2 (125339673): fructose-1,6-bisphosphatase isozyme 2 [K03841; EC 3.1.3.11]
Fbp1 (125339675): fructose-1,6-bisphosphatase 1 [K03841; EC 3.1.3.11]
Adra1a (125339611): alpha-1A adrenergic receptor isoform X1 [K04135]
Ppp2r2a (125339250): serine/threonine-protein phosphatase 2A 55 kDa regulatory subunit B alpha isoform isoform X1 [K04354]
Ppp2r2b (125340030): serine/threonine-protein phosphatase 2A 55 kDa regulatory subunit B beta isoform isoform X1 [K04354]
Ppp2r2d (125345937): serine/threonine-protein phosphatase 2A 55 kDa regulatory subunit B delta isoform isoform X1 [K04354]
Ppp2r2c (125364547): LOW QUALITY PROTEIN: protein phosphatase 2, regulatory subunit B, gamma [K04354]
Ppp2cb (125339471): serine/threonine-protein phosphatase 2A catalytic subunit beta isoform [K04382; EC 3.1.3.16]
Ppp2ca (125342175): serine/threonine-protein phosphatase 2A catalytic subunit alpha isoform [K04382; EC 3.1.3.16]
Map3k7 (125357128): mitogen-activated protein kinase kinase kinase 7 isoform X1 [K04427; EC 2.7.11.25]
Akt2 (125338979): RAC-beta serine/threonine-protein kinase [K04456; EC 2.7.11.1]
Akt3 (125359645): RAC-gamma serine/threonine-protein kinase isoform X1 [K04456; EC 2.7.11.1]
125363440: RAC serine/threonine-protein kinase [K04456; EC 2.7.11.1]
Akt1 (125363452): RAC-alpha serine/threonine-protein kinase [K04456; EC 2.7.11.1]
Ccnd1 (125362637): G1/S-specific cyclin-D1 [K04503]
Insr (125348697): insulin receptor isoform X1 [K04527; EC 2.7.10.1]
Rps6kb2 (125361319): ribosomal protein S6 kinase beta-2 isoform X1 [K04688; EC 2.7.11.1]
Rps6kb1 (125366566): ribosomal protein S6 kinase beta-1 isoform X1 [K04688; EC 2.7.11.1]
Cftr (125345484): cystic fibrosis transmembrane conductance regulator [K05031; EC 5.6.1.6]
Lepr (125355269): leptin receptor isoform X1 [K05062]
Igf1r (125368530): insulin-like growth factor 1 receptor isoform X1 [K05087; EC 2.7.10.1]
Lep (125347107): leptin [K05424]
Igf1 (125359379): insulin-like growth factor I isoform X1 [K05459]
Creb1 (125350355): cyclic AMP-responsive element-binding protein 1 isoform X1 [K05870]
Cd36 (125346950): platelet glycoprotein 4 [K06259]
Pdpk1 (125341041): 3-phosphoinositide-dependent protein kinase 1 isoform X1 [K06276; EC 2.7.11.1]
125339709: LOW QUALITY PROTEIN: cyclin-A2-like [K06627]
Ccna2 (125341412): cyclin-A2 [K06627]
Ccna1 (125347890): cyclin-A1 [K06627]
Irs2 (125348108): insulin receptor substrate 2 [K07187]
Lipe (125368426): hormone-sensitive lipase [K07188; EC 3.1.1.79]
Slc2a4 (125365553): MFS transporter, SP family, solute carrier family 2 (facilitated glucose transporter), member 4 [K07191]
Srebf1 (125365879): sterol regulatory element-binding protein 1 isoform X1 [K07197]
Prkaa2 (125355214): 5'-AMP-activated protein kinase catalytic subunit alpha-2 [K07198; EC 2.7.11.31]
Prkaa1 (125367450): 5'-AMP-activated protein kinase catalytic subunit alpha-1 isoform X1 [K07198; EC 2.7.11.31]
Prkab1 (125349066): 5'-AMP-activated protein kinase, regulatory beta subunit [K07199]
Prkab2 (125355494): 5'-AMP-activated protein kinase, regulatory beta subunit [K07199]
Prkag2 (125347335): 5'-AMP-activated protein kinase, regulatory gamma subunit [K07200]
Prkag3 (125349903): 5'-AMP-activated protein kinase, regulatory gamma subunit [K07200]
Prkag1 (125365245): 5'-AMP-activated protein kinase, regulatory gamma subunit [K07200]
Foxo1 (125348328): forkhead box protein O1 [K07201]
Ppargc1a (125364610): peroxisome proliferator-activated receptor gamma coactivator 1-alpha isoform X1 [K07202]
Mtor (125354571): serine/threonine-protein kinase mTOR [K07203; EC 2.7.11.1]
Rptor (125366164): regulatory-associated protein of mTOR isoform X1 [K07204]
Eif4ebp1 (125339287): eukaryotic translation initiation factor 4E-binding protein 1 [K07205]
125356602: eukaryotic translation initiation factor 4E binding protein 1 [K07205]
125367676: eukaryotic translation initiation factor 4E binding protein 1 [K07205]
Tsc1 (125350743): hamartin isoform X1 [K07206]
Tsc2 (125340703): tuberin isoform X1 [K07207]
Rheb (125347331): GTP-binding protein Rheb [K07208]
Hnf4a (125353806): hepatocyte nuclear factor 4-alpha isoform X1 [K07292]
Adipoq (125351896): adiponectin [K07296]
125345765: adiponectin receptor [K07297]
125358427: adiponectin receptor [K07297]
Adipor1 (125359467): adiponectin receptor [K07297]
Stk11 (125348513): serine/threonine-protein kinase STK11 isoform X1 [K07298; EC 2.7.11.1]
Camkk2 (125349143): calcium/calmodulin-dependent protein kinase kinase 2 [K07359; EC 2.7.11.17]
Rab2a (125361069): ras-related protein Rab-2A [K07877]
Rab14 (125347911): ras-related protein Rab-14 [K07881]
Rab8a (125348964): ras-related protein Rab-8A [K07901]
Rab10 (125356664): ras-related protein Rab-10 [K07903]
Rab11b (125348674): ras-related protein Rab-11B [K07905]
Strada (125365128): STE20-related kinase adapter protein alpha [K08271]
Cab39l (125348293): calcium binding protein 39 [K08272]
Cab39 (125350215): calcium binding protein 39 [K08272]
Eef2k (125340263): elongation factor 2 kinase [K08292; EC 2.7.11.20]
Pparg (125358817): LOW QUALITY PROTEIN: peroxisome proliferator-activated receptor gamma [K08530]
Cpt1a (125361312): carnitine O-palmitoyltransferase 1, liver isoform [K08765; EC 2.3.1.21]
Creb5 (125346776): cyclic AMP-responsive element-binding protein 5 isoform X1 [K09047]
Creb3 (125339860): cyclic AMP-responsive element-binding protein 3 isoform X1 [K09048]
Creb3l2 (125347188): cyclic AMP-responsive element-binding protein 3-like protein 2 [K09048]
Creb3l3 (125348600): cyclic AMP-responsive element-binding protein 3-like protein 3 [K09048]
Creb3l4 (125359105): cyclic AMP-responsive element-binding protein 3-like protein 4 [K09048]
Creb3l1 (125362185): cyclic AMP-responsive element-binding protein 3-like protein 1 isoform X1 [K09048]
Foxo3 (125357071): forkhead box protein O3 [K09408]
Acaca (125365198): acetyl-CoA carboxylase / biotin carboxylase 1 [K11262; EC 6.4.1.2, 6.3.4.14, 2.1.3.15]
Sirt1 (125346380): NAD-dependent protein deacetylase sirtuin-1 isoform X1 [K11411; EC 2.3.1.286]
Ppp2r3a (125342663): serine/threonine-protein phosphatase 2A regulatory subunit B'' subunit alpha isoform X1 [K11583]
Ppp2r3c (125363344): serine/threonine-protein phosphatase 2A regulatory subunit B'' subunit gamma isoform X1 [K11583]
Ppp2r5d (125352573): serine/threonine-protein phosphatase 2A 56 kDa regulatory subunit delta isoform isoform X1 [K11584]
Ppp2r5a (125359169): serine/threonine-protein phosphatase 2A 56 kDa regulatory subunit alpha isoform [K11584]
Ppp2r5b (125361732): serine/threonine-protein phosphatase 2A 56 kDa regulatory subunit beta isoform [K11584]
Ppp2r5e (125363404): serine/threonine-protein phosphatase 2A 56 kDa regulatory subunit epsilon isoform isoform X1 [K11584]
Ppp2r5c (125363454): serine/threonine-protein phosphatase 2A 56 kDa regulatory subunit gamma isoform isoform X1 [K11584]
Elavl1 (125348681): ELAV-like protein 1 [K13088]
Irs1 (125350245): insulin receptor substrate 1 [K16172]
Akt1s1 (125338594): proline-rich AKT1 substrate 1 [K16184]
Crtc2 (125359104): CREB-regulated transcription coactivator 2 [K16333]
125367642: insulin receptor substrate 3 [K17445]
Irs4 (125344181): insulin receptor substrate 4 [K17446]
Stradb (125350399): STE20-related kinase adapter protein beta [K17532]
Tbc1d1 (125364755): TBC1 domain family member 1 [K18341]
Pfkfb1 (125344240): 6-phosphofructo-2-kinase/fructose-2, 6-bisphosphatase 1 isoform X1 [K19028; EC 2.7.1.105, 3.1.3.46]
125359314: 6-phosphofructo-2-kinase/fructose-2, 6-bisphosphatase 2 isoform X1 [K19029; EC 2.7.1.105, 3.1.3.46]
Pfkfb4 (125342442): 6-phosphofructo-2-kinase/fructose-2, 6-bisphosphatase 4 isoform X1 [K19030; EC 2.7.1.105, 3.1.3.46]
Cpt1b (125356794): carnitine O-palmitoyltransferase 1, muscle isoform [K19523; EC 2.3.1.21]
Cpt1c (125368540): carnitine O-palmitoyltransferase 1, brain isoform [K19524; EC 2.3.1.21]
Ulk1 (125349234): serine/threonine-protein kinase ULK1 isoform X1 [K21357; EC 2.7.11.1]
Cidea (125364027): cell death activator CIDE-A [K25893]
